# Bacterial secretion system - Acidithiobacillus ferrivorans
KEGG pathway afi03070
Organism: Acidithiobacillus ferrivorans (Prokaryotes > Bacteria > other Pseudomonadota > Acidithiobacillus)
The steps and any description are KEGG's general ones. This genome's genes are matched to them by orthology.
Class: Environmental Information Processing > Membrane transport

[Genes]
Acife_0200: outer membrane efflux protein [K12340]
Acife_2263: type I secretion outer membrane protein, TolC family [K12340]
Acife_2419: outer membrane efflux protein [K12340]
Acife_2186: protein-export membrane protein SecD [K03072]
Acife_2185: protein-export membrane protein SecF [K03074]
Acife_2723: preprotein translocase, SecE subunit [K03073]
Acife_2555: preprotein translocase, SecG subunit [K03075]
Acife_2690: preprotein translocase, SecY subunit [K03076]
Acife_2187: preprotein translocase, YajC subunit [K03210]
Acife_0155: Membrane protein oxaA [K03217]
Acife_2803: Protein translocase subunit secA [K03070; EC 7.4.2.8]
Acife_0556: signal recognition particle-docking protein FtsY [K03110]
Acife_1267: Protein-export protein secB [K03071]
Acife_0289: signal recognition particle protein [K03106; EC 3.6.5.4]
Acife_2927: Sec-independent protein translocase protein tatA/E-like protein [K03116]
Acife_2928: twin-arginine translocation protein, TatB subunit [K03117]
Acife_2929: Sec-independent protein translocase, TatC subunit [K03118]
Acife_1942: Lytic transglycosylase catalytic [K03194]
Acife_0719: TRAG family protein
Acife_1990: TRAG family protein
